Pathway: Galactose metabolism - Paenibacillus azoreducens
KEGG pathway pazr00052
Organism: Paenibacillus azoreducens (Prokaryotes > Bacteria > Bacilli > Paenibacillus)
Projected from a reference pathway through KEGG orthologs, so not all of it need apply to this organism.
Only part of this genome's gene assignments is listed here.
Class: Metabolism > Carbohydrate metabolism

Reactions
  D-Tagatose 6-phosphate <=> D-Tagatose 1,6-bisphosphate. D-Tagatose 6-phosphate + ATP <=> D-Tagatose 1,6-bisphosphate + ADP (R03236, EC 2.7.1.11). Catalysed by 6-phosphofructokinase 1: pfkA (PAJ34TS1_48300).
  D-Tagatose 6-phosphate <=> D-Tagatose 1,6-bisphosphate. CTP + D-Tagatose 6-phosphate <=> CDP + D-Tagatose 1,6-bisphosphate (R03237, EC 2.7.1.11). Catalysed by 6-phosphofructokinase 1: pfkA.
  D-Tagatose 6-phosphate <=> D-Tagatose 1,6-bisphosphate. UTP + D-Tagatose 6-phosphate <=> UDP + D-Tagatose 1,6-bisphosphate (R03238, EC 2.7.1.11). Catalysed by 6-phosphofructokinase 1: pfkA.
  D-Tagatose 6-phosphate <=> D-Tagatose 1,6-bisphosphate. ITP + D-Tagatose 6-phosphate <=> IDP + D-Tagatose 1,6-bisphosphate (R03239, EC 2.7.1.11). Catalysed by 6-phosphofructokinase 1: pfkA.
  alpha-D-Galactosyl-(1->3)-1D-myo-inositol <=> D-Galactose + myo-Inositol. alpha-D-Galactosyl-(1->3)-1D-myo-inositol + H2O <=> myo-Inositol + D-Galactose (R01194, EC 3.2.1.22). Catalysed by alpha-galactosidase: melA (PAJ34TS1_03950); alpha-galactosidase: PAJ34TS1_55120.
  Raffinose => Sucrose. Raffinose + H2O <=> D-Galactose + Sucrose (R01103, EC 3.2.1.22). Catalysed by alpha-galactosidase: melA; alpha-galactosidase: PAJ34TS1_55120.
  Melibiose => D-Galactose + D-Glucose. Melibiose + H2O <=> D-Galactose + D-Glucose (R01101, EC 3.2.1.22). Catalysed by alpha-galactosidase: melA; alpha-galactosidase: PAJ34TS1_55120.
  Stachyose => D-Galactose + Raffinose. Stachyose + H2O <=> Raffinose + D-Galactose (R03634, EC 3.2.1.22). Catalysed by alpha-galactosidase: melA; alpha-galactosidase: PAJ34TS1_55120.
  D-Gal alpha 1->6D-Gal alpha 1->6D-Glucose => Melibiose + D-Galactose. D-Gal alpha 1->6D-Gal alpha 1->6D-Glucose + H2O <=> D-Galactose + Melibiose (R05549, EC 3.2.1.22). Catalysed by alpha-galactosidase: melA; alpha-galactosidase: PAJ34TS1_55120.
  3-beta-D-Galactosyl-sn-glycerol <=> Glycerol + D-Galactose. 3-beta-D-Galactosyl-sn-glycerol + H2O <=> D-Galactose + Glycerol (R01104, EC 3.2.1.22). Catalysed by alpha-galactosidase: melA; alpha-galactosidase: PAJ34TS1_55120.
  Epimelibiose <=> D-Mannose + D-Galactose. Epimelibiose + H2O <=> D-Mannose + D-Galactose (R01329, EC 3.2.1.22). Catalysed by alpha-galactosidase: melA; alpha-galactosidase: PAJ34TS1_55120.
  Melibiitol <=> D-Sorbitol + D-Galactose. Melibiitol + H2O <=> D-Sorbitol + D-Galactose (R02926, EC 3.2.1.22). Catalysed by alpha-galactosidase: melA; alpha-galactosidase: PAJ34TS1_55120.
